A KEGG organism pathway
Organism: Naasia aerilata (Prokaryotes > Bacteria > Actinomycetota > Naasia)
Genes are placed on KEGG's reference pathway by orthology. The organism may not use every step.
Only part of this genome's gene assignments is listed here.

## Reactions
  D-Xylulose <=> D-Xylulose 5-phosphate. ATP + D-Xylulose <=> ADP + D-Xylulose 5-phosphate (R01639, EC 2.7.1.17). Catalysed by xylulokinase: xylB (GCM126_16280).
  D-Glucose 1-phosphate => UDP-glucose. UTP + D-Glucose 1-phosphate <=> Diphosphate + UDP-glucose (R00289, EC 2.7.7.9). Catalysed by UTP--glucose-1-phosphate uridylyltransferase: GCM126_06880.
  L-Xylulose <=> L-Lyxose (R01906, EC 5.3.1.-). Catalysed by L-rhamnose isomerase / sugar isomerase: rhaI (GCM126_14660).
  2,5-Dioxopentanoate => 2-Oxoglutarate. 2,5-Dioxopentanoate + NAD+ + H2O <=> 2-Oxoglutarate + NADH + H+ (R11768, EC 1.2.1.-). Catalysed by alpha-ketoglutaric semialdehyde dehydrogenase: GCM126_11850.
  D-Xylose <=> D-Xylulose (R01432, EC 5.3.1.5). Catalysed by xylose isomerase: xylA (GCM126_16290).
  D-Ribulose 5-phosphate <=> D-Xylulose 5-phosphate (R01529, EC 5.1.3.1). Catalysed by ribulose-phosphate 3-epimerase: rpe (GCM126_28950).
  L-Arabinose <=> L-Ribulose (R01761, EC 5.3.1.4). Catalysed by L-arabinose isomerase: araA (GCM126_16210).
  L-Ribulose 5-phosphate <=> D-Xylulose 5-phosphate (R05850, EC 5.1.3.4). Catalysed by L-ribulose-5-phosphate 4-epimerase: GCM126_16190.

The pathway described above: Pentose and glucuronate interconversions - Naasia aerilata
KEGG pathway naei00040
Class: Metabolism > Carbohydrate metabolism
